# Pertussis - Paraburkholderia fungorum
KEGG pathway bfn05133
Organism: Paraburkholderia fungorum (Prokaryotes > Bacteria > Betaproteobacteria > Paraburkholderia)
Genes are placed on KEGG's reference pathway by orthology. The organism may not use every step.
Class: Human Diseases > Infectious disease: bacterial

[Interactions and regulation (reference wiring, genes placed by orthology)]
  Magnesium sulfate is linked to OI25_2058 [evgS] (relation type not given).
  OI25_2058 [evgS] activates OI25_5322 [evgA] by phosphorylation.
  Nicotinate is linked to OI25_2058 [evgS] (relation type not given).
  OI25_5378 [fimA]/OI25_5380 [fimA]/OI25_5383 [fimA] is linked to Heparin (relation type not given).
  OI25_2192 [fhaB]/OI25_5351 [fhaB] is linked to Glycolipid (relation type not given).

[Genes]
  OI25_5378: fimbrial family protein [K07345]
  OI25_5380: fimbrial family protein [K07345]
  OI25_5383: fimbrial family protein [K07345]
  OI25_2056: hypothetical protein [K07347]
  OI25_5381: hypothetical protein [K07347]
  OI25_2058: response regulator [K07679; EC 2.7.13.3]
  OI25_5322: bacterial regulatory s, luxR family protein [K07690]
  OI25_6183: hlyD secretion family protein [K11003]
  OI25_6185: ABC transporter family protein [K11004]
  OI25_4672: outer membrane efflux family protein [K12340]
  OI25_771: type I secretion outer membrane, TolC family protein [K12340]
  OI25_2192: hypothetical protein [K15125]
  OI25_5351: hypothetical protein [K15125]
